Organism: Brachypodium distachyon
Source: MapMan bin assignment (PLAZA 5.0)

Genes assigned to this bin (1):
- LOC100844620 (pentatricopeptide repeat-containing protein At5g46580, chloroplastic)

MapMan bin: Vesicle trafficking > post-Golgi trafficking > clathrin coated vesicle (CCV) machinery > TPLATE cargo co-adaptor complex > component LOLITA
Identifier: 22.3.1.7.3
Parent bin: Vesicle trafficking > post-Golgi trafficking > clathrin coated vesicle (CCV) machinery > TPLATE cargo co-adaptor complex
